Lipoprotein biosynthesis (signal peptide cleavage) in Pontibacter fetidus

Class: Protein modification. Proteins placed by automatic annotation (unreviewed entries).

Other members. Genes: lspA (GWO68_02870, A0A6B2H4Z4)
